Pathway: Sulfur relay system - Porcisia hertigi
KEGG pathway phet04122
Organism: Porcisia hertigi (Eukaryotes > Protists > Euglenozoa > Kinetoplasts)
Derived from the reference map by orthology, which does not show that the pathway is active here.
Class: Genetic Information Processing > Folding, sorting and degradation

Interactions and regulation (reference wiring, genes placed by orthology):
- JKF63_03287 activates JKF63_07424.
- JKF63_07424 activates JKF63_03347.
- JKF63_00895 activates JKF63_06268.
- JKF63_03287 activates JKF63_03347.
- JKF63_01850 activates JKF63_03347.

Genes:
- JKF63_07424 (94293440): thiosulfate/3-mercaptopyruvate sulfurtransferase [K01011; EC 2.8.1.1, 2.8.1.2]
- JKF63_03287 (94289368): cysteine desulfurase [K04487; EC 2.8.1.7]
- JKF63_03347 (94289428): adenylyltransferase and sulfurtransferase [K11996; EC 2.7.7.80, 2.8.1.11]
- JKF63_01850 (94287972): ubiquitin related modifier 1 [K12161]
- JKF63_00895 (94287021): cytoplasmic tRNA 2-thiolation protein 1 [K14168; EC 2.7.7.-]
- JKF63_06268 (94292295): cytoplasmic tRNA 2-thiolation protein 2 [K14169]
